A KEGG organism pathway
Organism: Paucilactobacillus nenjiangensis (Prokaryotes > Bacteria > Bacilli > Paucilactobacillus)
Projected from a reference pathway through KEGG orthologs, so not all of it need apply to this organism.

Reactions:
- D-Xylulose <=> D-Xylulose 5-phosphate. ATP + D-Xylulose <=> ADP + D-Xylulose 5-phosphate (R01639, EC 2.7.1.17). Catalysed by xylulokinase: xylB (F0161_02900).
- D-Glucose 1-phosphate => UDP-glucose. UTP + D-Glucose 1-phosphate <=> Diphosphate + UDP-glucose (R00289, EC 2.7.7.9). Catalysed by UTP--glucose-1-phosphate uridylyltransferase: galU (F0161_09065).
- 3-Dehydro-L-gulonate => 3-Dehydro-L-gulonate 6-phosphate. 3-Dehydro-L-gulonate + ATP <=> 3-Dehydro-L-gulonate 6-phosphate + ADP (R07127, EC 2.7.1.53). Catalysed by L-xylulokinase: F0161_00675.
- 3-Dehydro-L-gulonate 6-phosphate => L-Xylulose 5-phosphate. 3-Dehydro-L-gulonate 6-phosphate + H+ <=> L-Xylulose 5-phosphate + CO2 (R07125, EC 4.1.1.85). Catalysed by 3-dehydro-L-gulonate-6-phosphate decarboxylase: F0161_00715.
- L-Xylulose <=> L-Xylulose 5-phosphate. ATP + L-Xylulose <=> ADP + L-Xylulose 5-phosphate (R01901, EC 2.7.1.53). Catalysed by L-xylulokinase: F0161_00675.
- D-Xylose <=> D-Xylulose (R01432, EC 5.3.1.5). Catalysed by xylose isomerase: xylA (F0161_02895).
- 2-Dehydro-3-deoxy-D-gluconate <=> (4S)-4,6-Dihydroxy-2,5-dioxohexanoate. 2-Dehydro-3-deoxy-D-gluconate + NAD+ <=> (4S)-4,6-Dihydroxy-2,5-dioxohexanoate + NADH + H+ (R01542, EC 1.1.1.127). Catalysed by 2-dehydro-3-deoxy-D-gluconate 5-dehydrogenase: F0161_03715.
- D-Ribulose 5-phosphate <=> D-Xylulose 5-phosphate (R01529, EC 5.1.3.1). Catalysed by ribulose-phosphate 3-epimerase: F0161_05505.
- L-Arabinose <=> L-Ribulose (R01761, EC 5.3.1.4). Catalysed by L-arabinose isomerase: araA (F0161_02035).
- L-Ribulose 5-phosphate <=> L-Xylulose 5-phosphate (R03244, EC 5.1.3.22). Catalysed by L-ribulose-5-phosphate 3-epimerase: F0161_00680, F0161_00720.
- L-Ribulose 5-phosphate <=> D-Xylulose 5-phosphate (R05850, EC 5.1.3.4). Catalysed by L-ribulose-5-phosphate 4-epimerase: F0161_00685, F0161_02000.

The pathway described above: Pentose and glucuronate interconversions - Paucilactobacillus nenjiangensis
KEGG pathway lnn00040
Class: Metabolism > Carbohydrate metabolism
